Fatty acids biosynthesis in Dysgonomonas HDW5A

Genome GCF_011299555.1 (Bacteroidota); 9 of 15 orthologous groups present.

- AccB, Biotin carboxyl carrier protein (COG0511): G7050_RS01830 (WP_166110359.1, 593 aa)
- FabD, Malonyl CoA-acyl carrier protein transacylase (COG0331; EC 2.3.1.39): G7050_RS11165 (WP_166115357.1, 293 aa)
  holo-[ACP] + malonyl-CoA = malonyl-[ACP] + CoA
- FabH, 3-oxoacyl-[acyl-carrier-protein] synthase III (COG0332; EC 2.3.1.41;EC 2.3.1.180): G7050_RS00990 (WP_166109898.1, 330 aa), G7050_RS11015 (WP_166115261.1, 315 aa)
  a fatty acyl-[ACP] + malonyl-[ACP] + H(+) = a 3-oxoacyl-[ACP] + holo-[ACP] + CO2; malonyl-[ACP] + acetyl-CoA + H(+) = 3-oxobutanoyl-[ACP] + CO2 + CoA
- FabG, 3-oxoacyl-[acyl-carrier-protein] reductase (COG1028; EC 1.1.1.100): G7050_RS02330 (WP_166110636.1, 260 aa), G7050_RS04515 (WP_166111810.1, 259 aa), G7050_RS05380 (WP_166112260.1, 259 aa), G7050_RS13880 (WP_166116460.1, 271 aa), G7050_RS14795 (WP_166116803.1, 271 aa), G7050_RS16595 (WP_166117382.1, 248 aa)
  a (3R)-hydroxyacyl-[ACP] + NADP(+) = a 3-oxoacyl-[ACP] + NADPH + H(+)
- FabA, 3-hydroxymyristoyl/3-hydroxydecanoyl-[acyl carrier protein] dehydratase (COG0764; EC 4.2.1.59): G7050_RS08970 (WP_166114175.1, 461 aa)
  a (3R)-hydroxyacyl-[ACP] = a (2E)-enoyl-[ACP] + H2O
- FabI, Enoyl-[acyl-carrier-protein] reductase (COG0623; EC 1.3.1.9): G7050_RS04965 (WP_166112062.1, 272 aa)
  a 2,3-saturated acyl-[ACP] + NAD(+) = a (2E)-enoyl-[ACP] + NADH + H(+)
- FabB, 3-oxoacyl-[acyl-carrier-protein] synthase (COG0304; EC 2.3.1.41): G7050_RS08730 (WP_166114048.1, 420 aa)
  a fatty acyl-[ACP] + malonyl-[ACP] + H(+) = a 3-oxoacyl-[ACP] + holo-[ACP] + CO2
- FadB, 3-hydroxyacyl-CoA dehydrogenase (COG1250; EC 1.1.1.35): G7050_RS06590 (WP_166112907.1, 321 aa)
  a (3S)-3-hydroxyacyl-CoA + NAD(+) = a 3-oxoacyl-CoA + NADH + H(+)
- AcpP, Acyl carrier protein (COG0236): G7050_RS08735 (WP_050710464.1, 78 aa)
Not found in this genome: AccA (COG0825), AccC (COG0439), AccD (COG0777), PaaJ (COG0183), CaiD (COG1024), CaiA (COG1960)
